Coenzyme metabolism > iron-sulfur cluster assembly machinery
Cucumis sativus, MapMan bin assignment (MapMan store resource 536)

Identifier: 7.11
Parent bin: Coenzyme metabolism
Child terms with annotated genes: Coenzyme metabolism > iron-sulfur cluster assembly machinery > plastidial SUF system (15); Coenzyme metabolism > iron-sulfur cluster assembly machinery > mitochondrial ISC system (17); Coenzyme metabolism > iron-sulfur cluster assembly machinery > cytosolic CIA system (11)

Coenzyme metabolism > iron-sulfur cluster assembly machinery > plastidial SUF system (15):
csav3_5g029830, csav3_1g031660, csav3_6g037480, csav3_2g025000, csav3_3g049370, csav3_6g042270, csav3_1g007440, csav3_3g033600, csav3_2g009510, csav3_6g038690, csav3_5g005490, csav3_1g010840, csav3_1g030840, csav3_2g008550, csav3_1g008930

Coenzyme metabolism > iron-sulfur cluster assembly machinery > mitochondrial ISC system (17):
csav3_7g018590, csav3_4g001380, csav3_6g044470, csav3_6g004170, csav3_3g010630, csav3_1g013480, csav3_1g005830, csav3_6g013240, csav3_4g014660, csav3_1g008530, csav3_3g003200, csav3_5g005660, csav3_1g033770, csav3_6g012280, csav3_3g038180, csav3_6g036790, csav3_5g035380

Coenzyme metabolism > iron-sulfur cluster assembly machinery > cytosolic CIA system (11):
csav3_3g037260 csav3_6g050090 csav3_4g005030 csav3_3g031510 csav3_ung059470 csav3_4g004300 csav3_1g015810 csav3_3g032510 csav3_7g035270 csav3_4g031060 csav3_2g018080
